# RNA biosynthesis > transcriptional regulation > transcriptional co-regulator (Pirin)

Organism: Ceratophyllum demersum
Source: MapMan bin assignment (PLAZA 5.0)

Genes assigned to this bin (4):
CDE04G0211, CDE02G0630, CDE04G1457, CDE04G1866

Identifier: 15.5.54
Parent bin: RNA biosynthesis > transcriptional regulation
